Organism: Paenalicyclobacillus macrosporangiidus. Proteins placed by automatic annotation (unreviewed entries).

Sub-pathway: (R)-pantoate from 3-methyl-2-oxobutanoate
Step 1 of 2: 3-methyl-2-oxobutanoate hydroxymethyltransferase (EC 2.1.2.11). Genes: panB (SAMN05421543_12923, A0A1I7L9T0)
  (6R)-5,10-methylene-5,6,7,8-tetrahydrofolate + 3-methyl-2-oxobutanoate + H2O = 2-dehydropantoate + (6S)-5,6,7,8-tetrahydrofolate [RHEA:11824]
Step 2 of 2: 2-dehydropantoate 2-reductase (EC 1.1.1.169). Genes: SAMN05421543_12418 (A0A1I7L3F9)
  (R)-pantoate + NADP(+) = 2-dehydropantoate + NADPH + H(+) [RHEA:16233]

Sub-pathway: beta-alanine from L-aspartate
Step 1 of 1: aspartate 1-decarboxylase (EC 4.1.1.11). Genes: panD (SAMN05421543_12440, A0A1I7L405)
  L-aspartate + H(+) = beta-alanine + CO2 [RHEA:19497]

Sub-pathway: (R)-pantothenate from (R)-pantoate and beta-alanine
Step 1 of 1: pantoate--beta-alanine ligase (AMP-forming) (EC 6.3.2.1). Genes: panC (SAMN05421543_12924, A0A1I7L947)
  (R)-pantoate + beta-alanine + ATP = (R)-pantothenate + AMP + diphosphate + H(+) [RHEA:10912]

Pathway: (R)-pantothenate biosynthesis (cofactor biosynthesis) in Paenalicyclobacillus macrosporangiidus.
